Pathway: Ubiquinone and other terpenoid-quinone biosynthesis - Vibrio harveyi
KEGG pathway vhr00130
Organism: Vibrio harveyi (Prokaryotes > Bacteria > other Gammaproteobacteria > Vibrio)
Genes are placed on KEGG's reference pathway by orthology. The organism may not use every step.
Class: Metabolism > Metabolism of cofactors and vitamins

[Menaquinone biosynthesis, chorismate (+ polyprenyl-PP) => menaquinol (module M00116, complete in this genome)]
Step 1: Chorismate <=> Isochorismate (R01717, EC 5.4.4.2). Catalysed by isochorismate synthase: AL538_14150; menaquinone-specific isochorismate synthase: AL538_14305.
Step 2: Isochorismate => 2-Succinyl-5-enolpyruvyl-6-hydroxy-3-cyclohexene-1-carboxylate. Isochorismate + 2-Oxoglutarate <=> 2-Succinyl-5-enolpyruvyl-6-hydroxy-3-cyclohexene-1-carboxylate + CO2 (R08165, EC 2.2.1.9). Catalysed by 2-succinyl-5-enolpyruvyl-6-hydroxy-3-cyclohexene-1-carboxylate synthase: AL538_14310.
Step 3: 2-Succinyl-5-enolpyruvyl-6-hydroxy-3-cyclohexene-1-carboxylate => (1R,6R)-6-Hydroxy-2-succinylcyclohexa-2,4-diene-1-carboxylate. 2-Succinyl-5-enolpyruvyl-6-hydroxy-3-cyclohexene-1-carboxylate <=> (1R,6R)-6-Hydroxy-2-succinylcyclohexa-2,4-diene-1-carboxylate + Pyruvate (R08166, EC 4.2.99.20). Catalysed by 2-succinyl-6-hydroxy-2,4-cyclohexadiene-1-carboxylate synthase: AL538_14315.
Step 4: (1R,6R)-6-Hydroxy-2-succinylcyclohexa-2,4-diene-1-carboxylate => 2-Succinylbenzoate. 2-Succinylbenzoate + H2O <=> (1R,6R)-6-Hydroxy-2-succinylcyclohexa-2,4-diene-1-carboxylate (R04031, EC 4.2.1.113). Catalysed by o-succinylbenzoate synthase: AL538_14325.
Step 5: 2-Succinylbenzoate => 2-Succinylbenzoyl-CoA. ATP + 2-Succinylbenzoate + CoA <=> AMP + Diphosphate + 2-Succinylbenzoyl-CoA (R04030, EC 6.2.1.26). Catalysed by o-succinylbenzoate---CoA ligase: AL538_14330.
Step 6: 2-Succinylbenzoyl-CoA <=> 1,4-Dihydroxy-2-naphthoyl-CoA. 2-Succinylbenzoyl-CoA <=> 1,4-Dihydroxy-2-naphthoyl-CoA + H2O (R07263, EC 4.1.3.36). Catalysed by naphthoate synthase: AL538_14320.
Step 7: 1,4-Dihydroxy-2-naphthoyl-CoA => 1,4-Dihydroxy-2-naphthoate. 1,4-Dihydroxy-2-naphthoyl-CoA + H2O <=> 1,4-Dihydroxy-2-naphthoate + CoA (R07262, EC 3.1.2.28). Catalysed by 1,4-dihydroxy-2-naphthoyl-CoA hydrolase: AL538_24150.
Step 8: 1,4-Dihydroxy-2-naphthoate + all-trans-Polyprenyl diphosphate => Demethylmenaquinol. all-trans-Polyprenyl diphosphate + 1,4-Dihydroxy-2-naphthoate <=> Demethylmenaquinol + Diphosphate + CO2 (R10757, EC 2.5.1.74). Catalysed by 1,4-dihydroxy-2-naphthoate polyprenyltransferase: AL538_10785.
Step 9: Demethylmenaquinol => Menaquinol. Demethylmenaquinol + S-Adenosyl-L-methionine <=> Menaquinol + S-Adenosyl-L-homocysteine (R09736, EC 2.1.1.163). Catalysed by demethylmenaquinone methyltransferase / 2-methoxy-6-polyprenyl-1,4-benzoquinol methylase: AL538_10090.

[Ubiquinone biosynthesis, prokaryotes, chorismate (+ polyprenyl-PP) => ubiquinol (module M00117, complete in this genome)]
Step 1: Chorismate <=> 4-Hydroxybenzoate. 4-Hydroxybenzoate + Pyruvate <=> Chorismate (R01302, EC 4.1.3.40). Catalysed by chorismate lyase: AL538_08960.
Step 2: 4-Hydroxybenzoate + all-trans-Polyprenyl diphosphate => 4-Hydroxy-3-polyprenylbenzoate. all-trans-Polyprenyl diphosphate + 4-Hydroxybenzoate <=> 4-Hydroxy-3-polyprenylbenzoate + Diphosphate (R05000, EC 2.5.1.39). Catalysed by 4-hydroxybenzoate polyprenyltransferase: ubiA (AL538_08955).
Step 3: 4-Hydroxy-3-polyprenylbenzoate => 2-Polyprenylphenol. 2-Polyprenylphenol + CO2 <=> 4-Hydroxy-3-polyprenylbenzoate (R04985, EC 4.1.1.98). Catalysed by 4-hydroxy-3-polyprenylbenzoate decarboxylase: AL538_09205; flavin prenyltransferase: AL538_11100.
Step 4: 2-Polyprenylphenol => 2-Polyprenyl-6-hydroxyphenol. 2-Polyprenylphenol + NADPH + H+ + Oxygen <=> 2-Polyprenyl-6-hydroxyphenol + NADP+ + H2O (R08768, EC 1.14.13.240). Catalysed by 2-polyprenylphenol 6-hydroxylase: AL538_06860.
Step 5: 2-Polyprenyl-6-hydroxyphenol => 2-Polyprenyl-6-methoxyphenol. 2-Polyprenyl-6-hydroxyphenol + S-Adenosyl-L-methionine <=> 2-Polyprenyl-6-methoxyphenol + S-Adenosyl-L-homocysteine (R08769, EC 2.1.1.222). Catalysed by 2-polyprenyl-6-hydroxyphenyl methylase / 3-demethylubiquinone-9 3-methyltransferase: AL538_03230.
Step 6: 2-Polyprenyl-6-methoxyphenol => 2-Methoxy-6-all-trans-polyprenyl-1,4-benzoquinol. 2-Polyprenyl-6-methoxyphenol + Oxygen <=> 2-Methoxy-6-all-trans-polyprenyl-1,4-benzoquinol + H2O (R12658, EC 1.14.13.-). Catalysed by 2-octaprenyl-6-methoxyphenol hydroxylase: AL538_06865.
Step 7: 2-Methoxy-6-all-trans-polyprenyl-1,4-benzoquinol => 5-Methoxy-2-methyl-3-(all-trans-polyprenyl)benzene-1,4-diol. S-Adenosyl-L-methionine + 2-Methoxy-6-all-trans-polyprenyl-1,4-benzoquinol <=> S-Adenosyl-L-homocysteine + 5-Methoxy-2-methyl-3-(all-trans-polyprenyl)benzene-1,4-diol (R09737, EC 2.1.1.201). Catalysed by demethylmenaquinone methyltransferase / 2-methoxy-6-polyprenyl-1,4-benzoquinol methylase: AL538_10090.
Step 8: 5-Methoxy-2-methyl-3-(all-trans-polyprenyl)benzene-1,4-diol => 3-Demethylubiquinol. 5-Methoxy-2-methyl-3-(all-trans-polyprenyl)benzene-1,4-diol + Reduced acceptor + Oxygen <=> 3-Demethylubiquinol + Acceptor + H2O (R12067, EC 1.14.99.60). Catalysed by 3-demethoxyubiquinol 3-hydroxylase: ubiF (AL538_13130).
Step 9: 3-Demethylubiquinol => Ubiquinol. S-Adenosyl-L-methionine + 3-Demethylubiquinol <=> S-Adenosyl-L-homocysteine + Ubiquinol (R12657, EC 2.1.1.64). Catalysed by 2-polyprenyl-6-hydroxyphenyl methylase / 3-demethylubiquinone-9 3-methyltransferase: AL538_03230.

[Further reactions]
* Phylloquinone => Phylloquinol. Phylloquinone + NADH + H+ <=> Phylloquinol + NAD+ (R03816, EC 1.6.5.2). Catalysed by NAD(P)H dehydrogenase (quinone): AL538_05280, AL538_19515; NAD(P)H dehydrogenase (quinone): AL538_01360.
* Links 2-Polyprenyl-3-methyl-6-methoxy-1,4-benzoquinone and 2-Polyprenyl-3-methyl-5-hydroxy-6-methoxy-1,4-benzoquinone. 2-Polyprenyl-3-methyl-6-methoxy-1,4-benzoquinone + Reduced acceptor + Oxygen <=> 2-Polyprenyl-3-methyl-5-hydroxy-6-methoxy-1,4-benzoquinone + Acceptor + H2O (R08775, EC 1.14.13.-). Catalysed by 3-demethoxyubiquinol 3-hydroxylase: ubiF.
* Menaquinone => Menaquinol. Menaquinone + H+ + NADH <=> Menaquinol + NAD+ (R02964, EC 1.6.5.2). Catalysed by NAD(P)H dehydrogenase (quinone): AL538_05280, AL538_19515; NAD(P)H dehydrogenase (quinone): AL538_01360.
* 3-(4-Hydroxyphenyl)pyruvate => Homogentisate. 3-(4-Hydroxyphenyl)pyruvate + Oxygen <=> Homogentisate + CO2 (R02521, EC 1.13.11.27). Catalysed by 4-hydroxyphenylpyruvate dioxygenase: hppD (AL538_01665).
* 2-Polyprenyl-6-methoxyphenol + Oxygen <=> 2-Polyprenyl-6-methoxy-1,4-benzoquinone + H2O (R08773, EC 1.14.13.-). Catalysed by 2-octaprenyl-6-methoxyphenol hydroxylase: AL538_06865.
* 2-Polyprenyl-6-methoxy-1,4-benzoquinone + S-Adenosyl-L-methionine <=> 2-Polyprenyl-3-methyl-6-methoxy-1,4-benzoquinone + S-Adenosyl-L-homocysteine (R08774). Catalysed by demethylmenaquinone methyltransferase / 2-methoxy-6-polyprenyl-1,4-benzoquinol methylase: AL538_10090.

[Modules complete in this genome]
* Menaquinone biosynthesis, chorismate (+ polyprenyl-PP) => menaquinol (M00116)
* Ubiquinone biosynthesis, prokaryotes, chorismate (+ polyprenyl-PP) => ubiquinol (M00117)
* Ubiquinone biosynthesis, O2-independent, prokaryotes, chorismate (+ polyprenyl-PP) => ubiquinol (M00989)
